Purpureocillium takamizusanense PT3

Carbohydrate-active enzymes of this genome, by CAZy family (locus or protein name [GenBank protein]).
Taxonomy ID: 2060973
Lineage: cellular organisms; Eukaryota; Opisthokonta; Fungi; Dikarya; Ascomycota; saccharomyceta; Pezizomycotina; leotiomyceta; sordariomyceta; Sordariomycetes; Hypocreomycetidae; Hypocreales; Ophiocordycipitaceae; Purpureocillium
Glycoside Hydrolases (GH) in 245 proteins; GlycosylTransferases (GT) in 115 proteins; Polysaccharide Lyases (PL) in 4 proteins; Carbohydrate Esterases (CE) in 14 proteins; Auxiliary Activitys (AA) in 36 proteins; Carbohydrate-Binding Modules (CBM) in 28 proteins

GH1 (3): JDV02_000846 [UNI14191.1]; JDV02_008706 [UNI22858.1]; JDV02_008211 [UNI22312.1]
GH2 (13): JDV02_000777 [UNI14109.1]; JDV02_000117 [UNI13367.1]; JDV02_010033 (Lac4) [UNI24272.1]; JDV02_009111 (Man9) [UNI23282.1]; JDV02_006581 [UNI20501.1]; JDV02_007755 [UNI21799.1]; JDV02_004739 [UNI18471.1]; JDV02_004337 [UNI18040.1]; JDV02_005701 (Gls93) [UNI19519.1]; JDV02_002091 [UNI15567.1]; JDV02_002088 (fragment) [UNI15564.1]; JDV02_002087 (fragment) [UNI15563.1]; JDV02_002139 [UNI15623.1]
GH3 (13): JDV02_000558 (Bgl4) [UNI13860.1]; JDV02_000558 (Bgl4) [UNI13861.1]; JDV02_008471 [UNI22598.1]; JDV02_008471 [UNI22599.1]; JDV02_005340 (Cel3B) [UNI19125.1]; JDV02_004607 [UNI18334.1]; JDV02_005340 (Cel3B) (fragment) [UNI19126.1]; JDV02_003002 (fragment) [UNI16576.1]; JDV02_002037 (Bgl1) [UNI15509.1]; JDV02_002302 (fragment) [UNI15804.1]; JDV02_002302 [UNI15802.1]; JDV02_003574 [UNI17204.1]; JDV02_002302 [UNI15803.1]
GH5 (11): JDV02_001469 [UNI14888.1]; JDV02_000048 [UNI13291.1]; JDV02_008460 [UNI22584.1]; JDV02_008460 [UNI22585.1]; JDV02_006932 [UNI20883.1]; JDV02_007534 [UNI21554.1]; JDV02_004679 [UNI18408.1]; JDV02_003797 [UNI17456.1]; JDV02_003208 (fragment) [UNI16807.1]; JDV02_003208 [UNI16806.1]; JDV02_003208 (fragment) [UNI16808.1]
GH12 (2): JDV02_001992 [UNI15459.1]; JDV02_004715 [UNI18448.1]
GH13 (7): JDV02_000101 [UNI13350.1]; JDV02_001675 [UNI15110.1]; JDV02_001675 (fragment) [UNI15109.1]; JDV02_008220 [UNI22321.1]; JDV02_008233 [UNI22337.1]; JDV02_009682 (fragment) [UNI23890.1]; JDV02_005846 [UNI19674.1]
GH13+GH133 (2): JDV02_003309 (Gdb1) [UNI16924.1]; JDV02_003309 (Gdb1) [UNI16925.1]
GH15 (1): JDV02_007008 [UNI20969.1]
GH15+CBM20 (2): JDV02_006212 [UNI20086.1]; JDV02_002899 [UNI16467.1]
GH16 (16): JDV02_000501 (Crh1_1) [UNI13793.1]; JDV02_000286 [UNI13551.1]; JDV02_001092 (Crh1_2) [UNI14463.1]; JDV02_000692 [UNI14008.1]; JDV02_000514 [UNI13808.1]; JDV02_001074 [UNI14445.1]; JDV02_009845 [UNI24066.1]; JDV02_007557 [UNI21581.1]; JDV02_006620 (fragment) [UNI20542.1]; JDV02_004994 [UNI18738.1]; JDV02_005197 [UNI18968.1]; JDV02_005977 [UNI19827.1]; JDV02_004683 [UNI18412.1]; JDV02_004477 [UNI18193.1]; JDV02_004170 (fragment) [UNI17856.1]; JDV02_002392 [UNI15907.1]
GH17 (5): JDV02_001694 [UNI15128.1]; JDV02_008148 [UNI22244.1]; JDV02_007911 [UNI21974.1]; JDV02_002413 [UNI15929.1]; JDV02_003645 (Lcb1_1) [UNI17289.1]
GH18 (24): JDV02_001337 (fragment) [UNI14736.1]; JDV02_000296 (Chi2_1) [UNI13565.1]; JDV02_000533 (Cht2_1) [UNI13831.1]; JDV02_009629 (Chi4) [UNI23835.1]; JDV02_009420 [UNI23611.1]; JDV02_008176 (fragment) [UNI22274.1]; JDV02_008154 (Cht4_5) [UNI22249.1]; JDV02_008800 (Chi3) [UNI22957.1]; JDV02_008027 (fragment) [UNI22106.1]; JDV02_007425 [UNI21434.1]; JDV02_007014 (Cht4_3) [UNI20977.1]; JDV02_007216 (Chi2_2) [UNI21206.1]; JDV02_006512 (Cht2_2) [UNI20423.1]; JDV02_007014 (Cht4_3) [UNI20978.1]; JDV02_004961 (fragment) [UNI18707.1]; JDV02_004426 (fragment) [UNI18137.1]; JDV02_005902 (Cht4_2) [UNI19741.1]; JDV02_004867 [UNI18612.1]; JDV02_005502 (fragment) [UNI19310.1]; JDV02_010624 [UNI24905.1]; JDV02_002925 [UNI16494.1]; JDV02_003892 (Cht4_1) [UNI17560.1]; JDV02_003116 (fragment) [UNI16702.1]; JDV02_003625 [UNI17268.1]
GH18+CBM1 (1): JDV02_010407 (Cht2_3) [UNI24677.1]
GH20 (4): JDV02_009761 [UNI23976.1]; JDV02_008846 (Hex1) [UNI23004.1]; JDV02_010021 [UNI24258.1]; JDV02_002935 (Nag2_1) [UNI16506.1]
GH23 (1): JDV02_010487 [UNI24763.1]
GH24 (3): JDV02_000907 [UNI14262.1]; JDV02_008166 [UNI22263.1]; JDV02_004034 [UNI17711.1]
GH25 (2): JDV02_004828 [UNI18568.1]; JDV02_003035 [UNI16610.1]
GH27 (3): JDV02_008337 (fragment) [UNI22448.1]; JDV02_008335 [UNI22446.1]; JDV02_003417 (fragment) [UNI17038.1]
GH27+CBM13 (1): JDV02_005706 [UNI19524.1]
GH28 (1): JDV02_004248 (fragment) [UNI17943.1]
GH29 (3): JDV02_001948 [UNI15413.1]; JDV02_008957 [UNI23119.1]; JDV02_004746 [UNI18479.1]
GH30 (1): JDV02_004067 [UNI17746.1]
GH31 (5): JDV02_000651 [UNI13965.1]; JDV02_005704 [UNI19522.1]; JDV02_004863 (Rot2) [UNI18608.1]; JDV02_010361 [UNI24627.1]; JDV02_002026 [UNI15497.1]
GH32 (2): JDV02_009683 [UNI23891.1]; JDV02_006510 (Inv1) [UNI20421.1]
GH33 (1): JDV02_009141 [UNI23311.1]
GH35 (3): JDV02_009850 [UNI24072.1]; JDV02_009850 (fragment) [UNI24073.1]; JDV02_005707 [UNI19525.1]
GH36 (2): JDV02_009312 [UNI23494.1]; JDV02_004097 (Agl2) [UNI17778.1]
GH37 (2): JDV02_010767 [UNI25061.1]; JDV02_002245 (Nth1_1) [UNI15739.1]
GH38 (1): JDV02_001132 (Ams1) [UNI14511.1]
GH43 (2): JDV02_003942 [UNI17611.1]; JDV02_002152 (fragment) [UNI15639.1]
GH43+CBM91 (1): JDV02_004046 [UNI17725.1]
GH45 (1): JDV02_001860 [UNI15317.1]
GH47 (8): JDV02_009210 [UNI23388.1]; JDV02_007186 (Mns1) [UNI21173.1]; JDV02_007350 [UNI21354.1]; JDV02_004419 [UNI18129.1]; JDV02_002479 [UNI15999.1]; JDV02_002337 [UNI15842.1]; JDV02_002419 (fragment) [UNI15935.1]; JDV02_003995 [UNI17669.1]
GH51 (1): JDV02_000291 [UNI13560.1]
GH54+CBM42 (1): JDV02_008884 (Abf1) [UNI23041.1]
GH55 (7): JDV02_000565 [UNI13869.1]; JDV02_000565 [UNI13868.1]; JDV02_009355 [UNI23536.1]; JDV02_008221 [UNI22322.1]; JDV02_010637 (fragment) [UNI24920.1]; JDV02_010636 (fragment) [UNI24919.1]; JDV02_002964 [UNI16537.1]
GH63 (1): JDV02_004905 (Cwh41) [UNI18650.1]
GH64 (3): JDV02_000285 [UNI13550.1]; JDV02_004064 [UNI17742.1]; JDV02_003699 (fragment) [UNI17352.1]
GH65 (1): JDV02_005689 (Ath1) [UNI19507.1]
GH71+CBM24+CBM24 (1): JDV02_002107 [UNI15584.1]
GH72 (3): JDV02_006849 (Gas5) [UNI20794.1]; JDV02_006401 [UNI20301.1]; JDV02_006056 (Gas4) [UNI19913.1]
GH72+CBM43 (2): JDV02_004215 [UNI17908.1]; JDV02_003481 [UNI17105.1]
GH75 (4): JDV02_008169 [UNI22266.1]; JDV02_006601 [UNI20522.1]; JDV02_010485 [UNI24761.1]; JDV02_003490 [UNI17114.1]
GH76 (11): JDV02_000508 [UNI13801.1]; JDV02_007128 [UNI21110.1]; JDV02_006977 [UNI20931.1]; JDV02_007128 [UNI21111.1]; JDV02_007561 [UNI21586.1]; JDV02_007804 [UNI21853.1]; JDV02_005067 (Dfg5) [UNI18821.1]; JDV02_010631 [UNI24914.1]; JDV02_010267 [UNI24531.1]; JDV02_010684 [UNI24971.1]; JDV02_003027 [UNI16600.1]
GH78 (2): JDV02_004740 [UNI18472.1]; JDV02_002351 [UNI15860.1]
GH79 (7): JDV02_001961 [UNI15426.1]; JDV02_009587 [UNI23789.1]; JDV02_010022 [UNI24259.1]; JDV02_010609 (fragment) [UNI24890.1]; JDV02_010430 [UNI24703.1]; JDV02_010608 (fragment) [UNI24889.1]; JDV02_002381 [UNI15895.1]
GH81 (1): JDV02_008430 (Acf2) [UNI22551.1]
GH84 (1): JDV02_003463 [UNI17085.1]
GH88 (1): JDV02_000121 [UNI13371.1]
GH89 (1): JDV02_009694 [UNI23902.1]
GH92 (4): JDV02_007844 [UNI21898.1]; JDV02_004480 [UNI18196.1]; JDV02_004737 [UNI18469.1]; JDV02_004618 [UNI18345.1]
GH93 (1): JDV02_007268 [UNI21263.1]
GH105 (4): JDV02_008050 [UNI22131.1]; JDV02_005678 (fragment) [UNI19496.1]; JDV02_005677 (fragment) [UNI19495.1]; JDV02_003356 [UNI16974.1]
GH114 (1): JDV02_002157 [UNI15646.1]
GH115 (1): JDV02_008434 [UNI22555.1]
GH125 (5): JDV02_008494 [UNI22624.1]; JDV02_008494 (fragment) [UNI22625.1]; JDV02_006492 [UNI20401.1]; JDV02_010650 (fragment) [UNI24934.1]; JDV02_010649 (fragment) [UNI24933.1]
GH128 (3): JDV02_006249 [UNI20131.1]; JDV02_005522 [UNI19332.1]; JDV02_002347 [UNI15855.1]
GH130 (1): JDV02_007753 [UNI21797.1]
GH132 (2): JDV02_001810 (Sun4) [UNI15264.1]; JDV02_007656 [UNI21687.1]
GH136 (3): JDV02_000119 [UNI13369.1]; JDV02_008876 (fragment) [UNI23033.1]; JDV02_004050 [UNI17729.1]
GH142+CBMnc (1): JDV02_003217 [UNI16817.1]
GH146 (1): JDV02_008382 [UNI22497.1]
GH152 (1): JDV02_009832 [UNI24053.1]
GH154 (3): JDV02_000120 [UNI13370.1]; JDV02_004891 (fragment) [UNI18636.1]; JDV02_004892 (fragment) [UNI18637.1]
GH162 (1): JDV02_008704 [UNI22855.1]
GH171 (1): JDV02_003337 [UNI16955.1]
GH172 (2): JDV02_008270 [UNI22375.1]; JDV02_008174 [UNI22272.1]
GH184 (3): JDV02_000414 [UNI13693.1]; JDV02_004156 [UNI17841.1]; JDV02_010694 [UNI24981.1]
GHnc (7): JDV02_009545 [UNI23744.1]; JDV02_009076 [UNI23243.1]; JDV02_008389 (fragment) [UNI22503.1]; JDV02_006839 (Ecm33) [UNI20782.1]; JDV02_006274 [UNI20157.1]; JDV02_004110 [UNI17791.1]; JDV02_003258 [UNI16861.1]
GT1 (8): JDV02_000127 [UNI13378.1]; JDV02_001953 (Atg26) [UNI15418.1]; JDV02_009454 [UNI23646.1]; JDV02_007419 [UNI21427.1]; JDV02_006760 (Alg13) [UNI20694.1]; JDV02_010390 (Alg14) [UNI24658.1]; JDV02_003288 [UNI16900.1]; JDV02_003955 [UNI17625.1]
GT2 (17): JDV02_000044 [UNI13287.1]; JDV02_000200 (Alg5) [UNI13454.1]; JDV02_000200 (Alg5) (fragment) [UNI13455.1]; JDV02_001723 (Chs3_1) [UNI15160.1]; JDV02_009636 (Dpm1) [UNI23842.1]; JDV02_008786 [UNI22943.1]; JDV02_009235 (Gt2) [UNI23415.1]; JDV02_007977 [UNI22052.1]; JDV02_006509 (Chs2_1) [UNI20420.1]; JDV02_006809 (Chs3_2) [UNI20749.1]; JDV02_007991 [UNI22068.1]; JDV02_006809 (Chs3_2) [UNI20748.1]; JDV02_007199 (Chs2_2) [UNI21187.1]; JDV02_007978 [UNI22053.1]; JDV02_007199 (Chs2_2) [UNI21188.1]; JDV02_004714 [UNI18447.1]; JDV02_005597 [UNI19413.1]
GT3 (3): JDV02_005137 (Gsy1) (fragment) [UNI18901.1]; JDV02_005137 (Gsy1) [UNI18902.1]; JDV02_005137 (Gsy1) [UNI18900.1]
GT4 (6): JDV02_001988 [UNI15454.1]; JDV02_001988 [UNI15455.1]; JDV02_006605 [UNI20527.1]; JDV02_006392 (Spt14) [UNI20292.1]; JDV02_005962 (Alg11) [UNI19811.1]; JDV02_010414 (Alg2) [UNI24684.1]
GT8 (2): JDV02_010189 (Glg2) [UNI24446.1]; JDV02_006929 [UNI20880.1]
GT15 (4): JDV02_000024 (Kre2) [UNI13267.1]; JDV02_008767 (Omh4) [UNI22923.1]; JDV02_004295 (fragment) [UNI17994.1]; JDV02_005293 (Ktr4) [UNI19076.1]
GT17 (3): JDV02_000043 [UNI13286.1]; JDV02_007803 [UNI21852.1]; JDV02_010764 [UNI25058.1]
GT20 (5): JDV02_007288 [UNI21286.1]; JDV02_002984 [UNI16558.1]; JDV02_003513 (Tps3) [UNI17137.1]; JDV02_003865 (Tps1) [UNI17530.1]; JDV02_003865 (Tps1) (fragment) [UNI17531.1]
GT21 (2): JDV02_004819 (Hsx11) [UNI18558.1]; JDV02_004819 (Hsx11) (fragment) [UNI18559.1]
GT22 (5): JDV02_000136 (Alg9) (fragment) [UNI13388.1]; JDV02_001037 (Smp3) [UNI14407.1]; JDV02_001673 (Ecm39) [UNI15106.1]; JDV02_007383 (Gpi10) [UNI21388.1]; JDV02_007383 (Gpi10) (fragment) [UNI21389.1]
GT24 (1): JDV02_003640 (Kre5) [UNI17283.1]
GT31 (3): JDV02_000139 [UNI13391.1]; JDV02_007594 [UNI21618.1]; JDV02_010254 [UNI24516.1]
GT32 (10): JDV02_001981 [UNI15447.1]; JDV02_001980 [UNI15446.1]; JDV02_000482 [UNI13771.1]; JDV02_001925 [UNI15388.1]; JDV02_009896 [UNI24121.1]; JDV02_007619 [UNI21646.1]; JDV02_004338 [UNI18041.1]; JDV02_004876 [UNI18621.1]; JDV02_010444 [UNI24717.1]; JDV02_003196 [UNI16793.1]
GT33 (1): JDV02_007828 (Alg1) [UNI21879.1]
GT34 (2): JDV02_001075 (Mnn10) [UNI14446.1]; JDV02_002564 (Mnn11) [UNI16093.1]
GT35 (1): JDV02_007837 (Gph1) [UNI21890.1]
GT39 (4): JDV02_007181 (Pmt4) (fragment) [UNI21167.1]; JDV02_006449 (Pmt2) [UNI20355.1]; JDV02_007181 (Pmt4) [UNI21166.1]; JDV02_008077 (Pmt1) [UNI22163.1]
GT41 (1): JDV02_010220 [UNI24479.1]
GT48 (2): JDV02_000046 (Fks1_1) [UNI13289.1]; JDV02_003647 (Fks1_2) [UNI17292.1]
GT50 (1): JDV02_009028 (Gpi14) [UNI23194.1]
GT57 (3): JDV02_010787 (Alg6) (fragment) [UNI25083.1]; JDV02_002753 (Alg8) (fragment) [UNI16312.1]; JDV02_002753 (Alg8) [UNI16311.1]
GT58 (1): JDV02_000015 (Alg3) [UNI13258.1]
GT59 (1): JDV02_000031 (Alg10) [UNI13274.1]
GT62 (4): JDV02_001108 (Mnn9) [UNI14483.1]; JDV02_006470 (Anp1) [UNI20376.1]; JDV02_006836 [UNI20778.1]; JDV02_006836 (fragment) [UNI20779.1]
GT64 (1): JDV02_004877 [UNI18622.1]
GT66 (1): JDV02_001323 (Stt3) [UNI14722.1]
GT69 (2): JDV02_008093 [UNI22182.1]; JDV02_007180 [UNI21164.1]
GT71 (2): JDV02_004233 [UNI17926.1]; JDV02_002953 (fragment) [UNI16525.1]
GT76 (1): JDV02_004409 (Gpi18) [UNI18119.1]
GT90 (9): JDV02_001927 [UNI15390.1]; JDV02_000365 [UNI13641.1]; JDV02_000895 [UNI14246.1]; JDV02_009477 [UNI23671.1]; JDV02_009138 [UNI23308.1]; JDV02_004148 [UNI17831.1]; JDV02_004600 [UNI18326.1]; JDV02_004630 [UNI18357.1]; JDV02_002212 [UNI15705.1]
GT139 (1): JDV02_004339 [UNI18042.1]
GTnc (8): JDV02_001271 [UNI14667.1]; JDV02_000516 [UNI13811.1]; JDV02_000141 [UNI13393.1]; JDV02_000045 (fragment) [UNI13288.1]; JDV02_008631 (fragment) [UNI22775.1]; JDV02_006014 [UNI19869.1]; JDV02_005195 [UNI18966.1]; JDV02_002523 [UNI16047.1]
PL7 (1): JDV02_010428 [UNI24701.1]
PL8 (1): JDV02_002388 [UNI15902.1]
PL20 (1): JDV02_000134 [UNI13386.1]
PL38 (1): JDV02_010470 [UNI24745.1]
CE1 (1): JDV02_002775 [UNI16337.1]
CE4 (2): JDV02_001348 [UNI14748.1]; JDV02_009752 (fragment) [UNI23967.1]
CE5 (5): JDV02_001633 [UNI15062.1]; JDV02_008098 (Cut1) (fragment) [UNI22187.1]; JDV02_005487 [UNI19294.1]; JDV02_004599 [UNI18325.1]; JDV02_003340 (fragment) [UNI16958.1]
CE9 (1): JDV02_008472 (Nag2_2) [UNI22600.1]
CE16 (1): JDV02_003755 [UNI17413.1]
CEnc (1): JDV02_004749 [UNI18483.1]
AA1 (10): JDV02_000428 [UNI13709.1]; JDV02_001269 [UNI14665.1]; JDV02_009689 (Mlac1) [UNI23897.1]; JDV02_008332 [UNI22443.1]; JDV02_010038 (fragment) [UNI24279.1]; JDV02_007233 [UNI21223.1]; JDV02_006143 (fragment) [UNI20006.1]; JDV02_005569 [UNI19384.1]; JDV02_004646 (fragment) [UNI18374.1]; JDV02_002115 [UNI15593.1]
AA2 (1): JDV02_007318 [UNI21317.1]
AA3 (12): JDV02_008243 [UNI22347.1]; JDV02_009052 [UNI23220.1]; JDV02_008163 [UNI22258.1]; JDV02_007551 [UNI21573.1]; JDV02_005599 (fragment) [UNI19415.1]; JDV02_005521 [UNI19331.1]; JDV02_004271 [UNI17968.1]; JDV02_005711 [UNI19531.1]; JDV02_010656 [UNI24941.1]; JDV02_010412 [UNI24682.1]; JDV02_002971 [UNI16545.1]; JDV02_003482 [UNI17106.1]
AA5 (2): JDV02_001215 [UNI14601.1]; JDV02_001215 [UNI14602.1]
AA6 (1): JDV02_003295 (Pst2_1) [UNI16907.1]
AA7 (1): JDV02_010651 [UNI24935.1]
AA9+CBM18 (1): JDV02_000192 [UNI13445.1]
AA11 (4): JDV02_008828 [UNI22986.1]; JDV02_006329 [UNI20223.1]; JDV02_005040 [UNI18790.1]; JDV02_010355 [UNI24621.1]
AA12 (2): JDV02_007701 [UNI21741.1]; JDV02_004439 [UNI18151.1]
AA14 (1): JDV02_010106 (fragment) [UNI24354.1]
CBM13 (1): JDV02_010743 [UNI25034.1]
CBM18+CBM18+CBM18 (1): JDV02_010635 [UNI24918.1]
CBM18+CE4 (1): JDV02_003253 [UNI16856.1]
CBM18+CE4+CBM18+CBM18 (1): JDV02_007523 [UNI21543.1]
CBM18+CE4+CBM18+CBM18+CBM18+CBM18 (1): JDV02_001338 [UNI14737.1]
CBM18+GH16 (1): JDV02_008775 (Utr2) [UNI22931.1]
CBM21 (2): JDV02_005538 (Gac1) [UNI19350.1]; JDV02_005538 (Gac1) [UNI19349.1]
CBM32+AA5 (1): JDV02_009561 [UNI23759.1]
CBM48 (1): JDV02_002158 (Crp1) [UNI15647.1]
CBM48+GH13 (1): JDV02_002668 (Glc3) [UNI16208.1]
CBM50 (1): JDV02_004349 [UNI18053.1]
CBM50+CBM18+GH18 (1): JDV02_003394 [UNI17014.1]
CBM50+CBM50+CBM50 (1): JDV02_008028 [UNI22107.1]
CBM50+CBM50+CBM50+CBM50 (1): JDV02_003396 [UNI17016.1]
CBMnc (1): JDV02_005309 (Gal83) [UNI19093.1]